CTP biosynthesis via salvage pathway in Lactobacillus kimbladii

Class: Pyrimidine metabolism. Proteins placed by automatic annotation (unreviewed entries).

Sub-pathway: CTP from cytidine
Step 1 of 3: uridine/cytidine kinase (EC 2.7.1.48). Genes: udk (JF75_05020, A0A0F4LK42)
  uridine + ATP = UMP + ADP + H(+) [RHEA:16825]
  cytidine + ATP = CMP + ADP + H(+) [RHEA:24674]
